L-methionine biosynthesis via de novo pathway in Burkholderia mallei ATCC 23344

Class: Amino-acid biosynthesis. Proteins placed by automatic annotation (unreviewed entries).

Sub-pathway: L-homocysteine from O-succinyl-L-homoserine
Step 1 of 1. Genes: metZ (BMAA1713, A0A0H2WAP8)
  O-succinyl-L-homoserine + hydrogen sulfide = L-homocysteine + succinate [RHEA:27826]

Sub-pathway: L-homoserine from L-aspartate
Step 1 of 3: aspartate kinase (EC 2.7.2.4). Genes: BMA1652 (A0A0H2WF74)
  L-aspartate + ATP = 4-phospho-L-aspartate + ADP [RHEA:23776]
Step 2 of 3: aspartate-semialdehyde dehydrogenase (EC 1.2.1.11). Genes: asd (BMAA1725, A0A0H2WAP1)
  L-aspartate 4-semialdehyde + phosphate + NADP(+) = 4-phospho-L-aspartate + NADPH + H(+) [RHEA:24284]

Not placed at a step:
Other members. Genes: hom (BMA1385, A0A0H2WFW9)
